Transport, Inner Membrane in Chryseobacterium formosense LMG 24722
Subsystem of EMBL GEMs Chryseobacterium formosense LMG 24722, a genome-scale metabolic model of Chryseobacterium formosense LMG 24722. It holds 103 reactions and 39 genes.
The model file names no subsystems; reactions are grouped by the subsystem or pathway that their identifiers have in BiGG, VMH, KEGG or MetaCyc, so a group may be only a fragment of its pathway.

1. 1,4-alpha-D-glucan transport via ABC system (periplasm)
   ATP [cytosol] + H2O [cytosol] + 1,4-alpha-D-glucan [periplasm] -> 1,4-alpha-D-glucan [cytosol] + ADP [cytosol] + H+ [cytosol] + Phosphate [cytosol]

2. 2-Acyl-sn-glycero-3-phosphoethanolamine (n-C14:1) transporter via facilitated diffusion (periplasm)
   2-Acyl-sn-glycero-3-phosphoethanolamine (n-C14:1) [periplasm] -> 2-Acyl-sn-glycero-3-phosphoethanolamine (n-C14:1) [cytosol]

3. 2-Acyl-sn-glycero-3-phosphoethanolamine (n-C18:0) transporter via facilitated diffusion (periplasm)
   2-Acyl-sn-glycero-3-phosphoethanolamine (n-C18:0) [periplasm] -> 2-Acyl-sn-glycero-3-phosphoethanolamine (n-C18:0) [cytosol]

4. 2-Acyl-sn-glycero-3-phosphoethanolamine (n-C18:1) transporter via facilitated diffusion (periplasm)
   2-Acyl-sn-glycero-3-phosphoethanolamine (n-C18:1) [periplasm] -> 2-Acyl-sn-glycero-3-phosphoethanolamine (n-C18:1) [cytosol]

5. 2-Acyl-sn-glycero-3-phosphoglycerol (n-C12:0) transporter via facilitated diffusion (periplasm)
   2-Acyl-sn-glycero-3-phosphoglycerol (n-C12:0) [periplasm] -> 2-Acyl-sn-glycero-3-phosphoglycerol (n-C12:0) [cytosol]

6. 2-Acyl-sn-glycero-3-phosphoglycerol (n-C14:0) transporter via facilitated diffusion (periplasm)
   2-Acyl-sn-glycero-3-phosphoglycerol (n-C14:0) [periplasm] -> 2-Acyl-sn-glycero-3-phosphoglycerol (n-C14:0) [cytosol]

7. 2-Acyl-sn-glycero-3-phosphoglycerol (n-C14:1) transporter via facilitated diffusion (periplasm)
   2-Acyl-sn-glycero-3-phosphoglycerol (n-C14:1) [periplasm] -> 2-Acyl-sn-glycero-3-phosphoglycerol (n-C14:1) [cytosol]

8. 2-Acyl-sn-glycero-3-phosphoglycerol (n-C16:0) transporter via facilitated diffusion (periplasm)
   2-Acyl-sn-glycero-3-phosphoglycerol (n-C16:0) [periplasm] -> 2-Acyl-sn-glycero-3-phosphoglycerol (n-C16:0) [cytosol]

9. 2-Acyl-sn-glycero-3-phosphoglycerol (n-C18:0) transporter via facilitated diffusion (periplasm)
   2-Acyl-sn-glycero-3-phosphoglycerol (n-C18:0) [periplasm] -> 2-Acyl-sn-glycero-3-phosphoglycerol (n-C18:0) [cytosol]

10. 3OXOADPt LPAREN pp RPAREN
   H+ [periplasm] + 3-Oxoadipate [periplasm] <-> H+ [cytosol] + 3-Oxoadipate [cytosol]
   Genes: WP_051882557.1

11. 4 hydroxyphenylacetate transport in via proton symport periplasm
   H+ [periplasm] + 4-Hydroxyphenylacetate [periplasm] -> H+ [cytosol] + 4-Hydroxyphenylacetate [cytosol]

12. Acetate reversible transport via proton symport (periplasm)
   Acetate [periplasm] + H+ [periplasm] <-> Acetate [cytosol] + H+ [cytosol]
   Genes: WP_034675502.1

13. Adenosine transport in via proton symport (periplasm)
   Adenosine [periplasm] + H+ [periplasm] <-> Adenosine [cytosol] + H+ [cytosol]
   Genes: WP_034675899.1

14. Arsenite transporter via sodium antiport (periplasm)
   Arsenite [cytosol] + Sodium [periplasm] -> Sodium [cytosol] + Arsenite [periplasm]
   Genes: WP_034675270.1

15. Aspartate transport via proton symport (2 H) (periplasm)
   L-Aspartate [periplasm] + 2 H+ [periplasm] -> L-Aspartate [cytosol] + 2 H+ [cytosol]
   Genes: WP_034675502.1

16. L-aspartate transport in via proton symport (periplasm)
   L-Aspartate [periplasm] + H+ [periplasm] -> L-Aspartate [cytosol] + H+ [cytosol]
   Genes: WP_034674594.1

17. Benzyl alcohol transport in via proton symport (periplasm)
   H+ [periplasm] + Benzyl alcohol [periplasm] -> H+ [cytosol] + Benzyl alcohol [cytosol]

18. Benzoate transport in via proton symport (periplasm)
   H+ [periplasm] + Benzoate [periplasm] -> H+ [cytosol] + Benzoate [cytosol]
   Genes: WP_034675502.1

19. L-Cysteinylglycine (Cys-Gly) transport via ABC system (periplasm)
   ATP [cytosol] + H2O [cytosol] + Cys-Gly [periplasm] -> ADP [cytosol] + Cys-Gly [cytosol] + H+ [cytosol] + Phosphate [cytosol]

20. Choline transport via proton symport (periplasm)
   Choline [periplasm] + H+ [periplasm] -> Choline [cytosol] + H+ [cytosol]
   Genes: WP_034676757.1

21. CO2 transporter via diffusion (periplasm)
   CO2 [periplasm] <-> CO2 [cytosol]
   Genes: none (spontaneous)

22. L-carnitine outward transport (H+ antiport)
   L-Carnitine [periplasm] + H+ [periplasm] <-> L-Carnitine [cytosol] + H+ [cytosol]
   Genes: WP_051882557.1

23. Cytidine transport in via proton symport (periplasm)
   Cytidine [periplasm] + H+ [periplasm] <-> Cytidine [cytosol] + H+ [cytosol]
   Genes: WP_034675899.1

24. Deoxyadenosine transport in via proton symport (periplasm)
   Deoxyadenosine [periplasm] + H+ [periplasm] -> Deoxyadenosine [cytosol] + H+ [cytosol]
   Genes: WP_034675899.1

25. D-arabinose transport via proton antiport (periplasm)
   H+ [periplasm] + D Arabinose [cytosol] -> H+ [cytosol] + D Arabinose [periplasm]
   Genes: WP_034673905.1 or WP_034677123.1

26. Deoxycytidine transport in via proton symport (periplasm)
   Deoxycytidine [periplasm] + H+ [periplasm] -> Deoxycytidine [cytosol] + H+ [cytosol]
   Genes: WP_034675899.1

27. Deoxyguanosine transport in via proton symport (periplasm)
   Deoxyguanosine [periplasm] + H+ [periplasm] -> Deoxyguanosine [cytosol] + H+ [cytosol]
   Genes: WP_034675899.1

28. Deoxyinosine transport in via proton symport (periplasm)
   Deoxyinosine [periplasm] + H+ [periplasm] -> Deoxyinosine [cytosol] + H+ [cytosol]
   Genes: WP_034675899.1

29. Deoxyuridine transport in via proton symport (periplasm)
   Deoxyuridine [periplasm] + H+ [periplasm] -> Deoxyuridine [cytosol] + H+ [cytosol]
   Genes: WP_034675899.1

30. Ethanol reversible transport via diffusion (periplasm)
   Ethanol [periplasm] <-> Ethanol [cytosol]
   Genes: none (spontaneous)

31. Fatty-acid--CoA ligase (isobutanoate transport via vectoral Co-A coupling)
   ATP [cytosol] + CoA [cytosol] + H+ [periplasm] + Isobutyrate [periplasm] -> AMP [cytosol] + H+ [cytosol] + Diphosphate [cytosol] + Isobutyryl-CoA [cytosol]

32. Iron (II) transport via ABC system (GTP) (periplasm)
   GTP [cytosol] + H2O [cytosol] + Fe2+ [periplasm] -> Fe2+ [cytosol] + GDP [cytosol] + H+ [cytosol] + Phosphate [cytosol]
   Genes: WP_034675624.1

33. Iron (III) transport via ABC system (GTP) (periplasm)
   GTP [cytosol] + H2O [cytosol] + Fe3+ [periplasm] -> Fe3+ [cytosol] + GDP [cytosol] + H+ [cytosol] + Phosphate [cytosol]
   Genes: WP_034675624.1

34. Fructose transport via PEP:Pyr PTS (f6p generating) (periplasm)
   Phosphoenolpyruvate [cytosol] + D-Fructose [periplasm] -> D-Fructose 6-phosphate [cytosol] + Pyruvate [cytosol]

35. L-fucose transport via proton symport (periplasm)
   L-Fucose [periplasm] + H+ [periplasm] <-> L-Fucose [cytosol] + H+ [cytosol]
   Genes: WP_051882561.1

36. Fumarate transport via proton symport (2 H) (periplasm)
   Fumarate [periplasm] + 2 H+ [periplasm] -> Fumarate [cytosol] + 2 H+ [cytosol]
   Genes: WP_034675502.1

37. Sn-glycerol-3-phosphoglycerol transport via ABC system (periplasm)
   ATP [cytosol] + H2O [cytosol] + Glycerophosphoglycerol [periplasm] -> ADP [cytosol] + Glycerophosphoglycerol [cytosol] + H+ [cytosol] + Phosphate [cytosol]

38. D-galacturonate transport via proton symport, reversible (periplasm)
   D-Galacturonate [periplasm] + H+ [periplasm] <-> D-Galacturonate [cytosol] + H+ [cytosol]
   Genes: WP_034673872.1

39. D-glucuronate transport via proton symport, reversible (periplasm)
   D-Glucuronate [periplasm] + H+ [periplasm] <-> D-Glucuronate [cytosol] + H+ [cytosol]
   Genes: WP_034673872.1

40. L-glutamate transport via proton symport, reversible (periplasm)
   L-Glutamate [periplasm] + H+ [periplasm] <-> L-Glutamate [cytosol] + H+ [cytosol]
   Genes: WP_034674594.1

41. Glycerol transport via channel (periplasm)
   Glycerol [cytosol] <-> Glycerol [periplasm]
   Genes: none (spontaneous)

42. Guanosine transport in via proton symport (periplasm)
   Guanosine [periplasm] + H+ [periplasm] -> Guanosine [cytosol] + H+ [cytosol]
   Genes: WP_034675899.1

43. H2O transport via diffusion (periplasm)
   H2O [periplasm] <-> H2O [cytosol]
   Genes: WP_034676932.1 (can also be spontaneous)

44. Hydrogen transport diffusion (periplasm)
   H2 [periplasm] <-> H2 [cytosol]
   Genes: none (spontaneous)

45. L-isoleucine reversible transport via proton symport (periplasm)
   H+ [periplasm] + L-Isoleucine [periplasm] <-> H+ [cytosol] + L-Isoleucine [cytosol]

46. Na+/myo-inositol symporter (periplasm)
   Myo-Inositol [periplasm] + Sodium [periplasm] -> Myo-Inositol [cytosol] + Sodium [cytosol]
   Genes: WP_034673624.1

47. Inosine transport in via proton symport (periplasm)
   H+ [periplasm] + Inosine [periplasm] <-> H+ [cytosol] + Inosine [cytosol]
   Genes: WP_034675899.1

48. KDO(2)-lipid IV A transport via ABC system (periplasm)
   ATP [cytosol] + H2O [cytosol] + KDO(2)-lipid IV(A) [cytosol] -> ADP [cytosol] + H+ [cytosol] + Phosphate [cytosol] + KDO(2)-lipid IV(A) [periplasm]
   Genes: WP_034677867.1

49. L-alanyl-L-glutamate transport in via proton symport (periplasm)
   L-alanine-L-glutamate [periplasm] + H+ [periplasm] -> L-alanine-L-glutamate [cytosol] + H+ [cytosol]
   Genes: WP_034674011.1 or WP_034674015.1

50. Lactose transport via proton aniport (periplasm)
   Lactose [cytosol] + H+ [periplasm] -> H+ [cytosol] + Lactose [periplasm]
   Genes: WP_034677123.1

51. L-leucine reversible transport via proton symport (periplasm)
   H+ [periplasm] + L-Leucine [periplasm] <-> H+ [cytosol] + L-Leucine [cytosol]

52. L-Lyxose transport via proton symport (periplasm)
   H+ [periplasm] + L-Lyxose [periplasm] -> H+ [cytosol] + L-Lyxose [cytosol]
   Genes: WP_034678397.1

53. D-Malate transport via proton symport (2 H) (periplasm)
   2 H+ [periplasm] + D-Malate [periplasm] -> 2 H+ [cytosol] + D-Malate [cytosol]
   Genes: WP_034675502.1

54. Malate transport via proton symport (2 H) (periplasm)
   2 H+ [periplasm] + L-Malate [periplasm] -> 2 H+ [cytosol] + L-Malate [cytosol]
   Genes: WP_034675502.1

55. Methanol reversible transport via diffusion (periplasm)
   Methanol [periplasm] <-> Methanol [cytosol]
   Genes: none (spontaneous)

56. L-methionine transport via ABC system (periplasm)
   ATP [cytosol] + H2O [cytosol] + L-Methionine [periplasm] -> ADP [cytosol] + H+ [cytosol] + L-Methionine [cytosol] + Phosphate [cytosol]
   Genes: (WP_034678547.1 and WP_034678548.1) or (WP_034678547.1 and WP_034678548.1 and WP_034678549.1)

57. Oxaloacetate transport via proton symport 2 H  periplasm
   2 H+ [periplasm] + Oxaloacetate [periplasm] -> 2 H+ [cytosol] + Oxaloacetate [cytosol]
   Genes: WP_034675502.1

58. Orotate transport via proton symport (2 H) (periplasm)
   2 H+ [periplasm] + Orotate [periplasm] -> 2 H+ [cytosol] + Orotate [cytosol]
   Genes: WP_034675502.1

59. Oxalate:Formate antiporter (periplasm)
   Formate [cytosol] + Oxalate [periplasm] <-> Oxalate [cytosol] + Formate [periplasm]

60. Phenylacetic acid transport via sodium symport MSF
   Sodium [periplasm] + Phenylacetic acid [periplasm] <-> Sodium [cytosol] + Phenylacetic acid [cytosol]

61. Phosphatidylethanolamine transport via ABC system (n-C12:0, periplasm)
   ATP [cytosol] + H2O [cytosol] + Phosphatidylethanolamine (didodecanoyl, n-C12:0) [cytosol] -> ADP [cytosol] + H+ [cytosol] + Phosphate [cytosol] + Phosphatidylethanolamine (didodecanoyl, n-C12:0) [periplasm]
   Genes: WP_034672486.1 or WP_034677867.1

62. Phosphatidylethanolamine transport via ABC system (n-C14:0, periplasm)
   ATP [cytosol] + H2O [cytosol] + Phosphatidylethanolamine (ditetradecanoyl, n-C14:0) [cytosol] -> ADP [cytosol] + H+ [cytosol] + Phosphate [cytosol] + Phosphatidylethanolamine (ditetradecanoyl, n-C14:0) [periplasm]
   Genes: WP_034672486.1 or WP_034677867.1

63. Phosphatidylethanolamine transport via ABC system (n-C14:1, periplasm)
   ATP [cytosol] + H2O [cytosol] + Phosphatidylethanolamine (ditetradec-7-enoyl, n-C14:1) [cytosol] -> ADP [cytosol] + H+ [cytosol] + Phosphate [cytosol] + Phosphatidylethanolamine (ditetradec-7-enoyl, n-C14:1) [periplasm]
   Genes: WP_034672486.1 or WP_034677867.1

64. Phosphatidylethanolamine transport via ABC system (n-C16:0, periplasm)
   ATP [cytosol] + H2O [cytosol] + Phosphatidylethanolamine (dihexadecanoyl, n-C16:0) [cytosol] -> ADP [cytosol] + H+ [cytosol] + Phosphate [cytosol] + Phosphatidylethanolamine (dihexadecanoyl, n-C16:0) [periplasm]
   Genes: WP_034672486.1 or WP_034677867.1

65. Phosphatidylethanolamine transport via ABC system (n-C16:1, periplasm)
   ATP [cytosol] + H2O [cytosol] + Phosphatidylethanolamine (dihexadec-9enoyl, n-C16:1) [cytosol] -> ADP [cytosol] + H+ [cytosol] + Phosphate [cytosol] + Phosphatidylethanolamine (dihexadec-9enoyl, n-C16:1) [periplasm]
   Genes: WP_034672486.1 or WP_034677867.1

66. Phosphatidylethanolamine transport via ABC system (n-C18:0, periplasm)
   ATP [cytosol] + H2O [cytosol] + Phosphatidylethanolamine (dioctadecanoyl, n-C18:0) [cytosol] -> ADP [cytosol] + H+ [cytosol] + Phosphate [cytosol] + Phosphatidylethanolamine (dioctadecanoyl, n-C18:0) [periplasm]
   Genes: WP_034672486.1 or WP_034677867.1

67. Phosphatidylethanolamine transport via ABC system (n-C18:1, periplasm)
   ATP [cytosol] + H2O [cytosol] + Phosphatidylethanolamine (dioctadec-11-enoyl, n-C18:1) [cytosol] -> ADP [cytosol] + H+ [cytosol] + Phosphate [cytosol] + Phosphatidylethanolamine (dioctadec-11-enoyl, n-C18:1) [periplasm]
   Genes: WP_034672486.1 or WP_034677867.1

68. Phosphatidylglycerol transport via ABC system (n-C12:0, periplasm)
   ATP [cytosol] + H2O [cytosol] + Phosphatidylglycerol (didodecanoyl, n-C12:0) [cytosol] -> ADP [cytosol] + H+ [cytosol] + Phosphate [cytosol] + Phosphatidylglycerol (didodecanoyl, n-C12:0) [periplasm]
   Genes: WP_034672486.1 or WP_034677867.1

69. Phosphatidylglycerol transport via ABC system (n-C14:0, periplasm)
   ATP [cytosol] + H2O [cytosol] + Phosphatidylglycerol (ditetradecanoyl, n-C14:0) [cytosol] -> ADP [cytosol] + H+ [cytosol] + Phosphate [cytosol] + Phosphatidylglycerol (ditetradecanoyl, n-C14:0) [periplasm]
   Genes: WP_034672486.1 or WP_034677867.1

70. Phosphatidylglycerol transport via ABC system (n-C14:1, periplasm)
   ATP [cytosol] + H2O [cytosol] + Phosphatidylglycerol (ditetradec-7-enoyl, n-C14:1) [cytosol] -> ADP [cytosol] + H+ [cytosol] + Phosphate [cytosol] + Phosphatidylglycerol (ditetradec-7-enoyl, n-C14:1) [periplasm]
   Genes: WP_034672486.1 or WP_034677867.1

71. Phosphatidylglycerol transport via ABC system (n-C16:0, periplasm)
   ATP [cytosol] + H2O [cytosol] + Phosphatidylglycerol (dihexadecanoyl, n-C16:0) [cytosol] -> ADP [cytosol] + H+ [cytosol] + Phosphate [cytosol] + Phosphatidylglycerol (dihexadecanoyl, n-C16:0) [periplasm]
   Genes: WP_034672486.1 or WP_034677867.1

72. Phosphatidylglycerol transport via ABC system (n-C18:0, periplasm)
   ATP [cytosol] + H2O [cytosol] + Phosphatidylglycerol (dioctadecanoyl, n-C18:0) [cytosol] -> ADP [cytosol] + H+ [cytosol] + Phosphate [cytosol] + Phosphatidylglycerol (dioctadecanoyl, n-C18:0) [periplasm]
   Genes: WP_034672486.1 or WP_034677867.1

73. Protoheme transport via ABC system (periplasm), EC 3.6.3.41
   ATP [cytosol] + H2O [cytosol] + Protoheme [cytosol] -> ADP [cytosol] + H+ [cytosol] + Phosphate [cytosol] + Protoheme [periplasm]
   Genes: WP_034673487.1 and WP_034677857.1 and WP_034679065.1

74. L-phenylalanine reversible transport via proton symport (periplasm)
   H+ [periplasm] + L-Phenylalanine [periplasm] <-> H+ [cytosol] + L-Phenylalanine [cytosol]
   Genes: WP_034678740.1

75. Inorganic diphosphatase (one proton translocation) (periplasm), EC 3.6.1.1
   H2O [cytosol] + Diphosphate [cytosol] -> 2 Phosphate [cytosol] + H+ [periplasm]
   Genes: WP_034676438.1

76. Propanal transport via channel (periplasm)
   Propanal [cytosol] <-> Propanal [periplasm]

77. Na+/Propionate symporter (periplasm)
   Sodium [periplasm] + Propionate (n-C3:0) [periplasm] -> Sodium [cytosol] + Propionate (n-C3:0) [cytosol]

78. L-Prolinylglycine (Pro-Gly) transport via ABC system (periplasm)
   ATP [cytosol] + H2O [cytosol] + L-Prolinylglycine [periplasm] -> ADP [cytosol] + H+ [cytosol] + Phosphate [cytosol] + L-Prolinylglycine [cytosol]

79. L-proline reversible transport via proton symport (periplasm)
   H+ [periplasm] + L-Proline [periplasm] <-> H+ [cytosol] + L-Proline [cytosol]
   Genes: WP_051882557.1

80. D-ribose transport via ABC system (periplasm), EC 3.6.3.17
   ATP [cytosol] + H2O [cytosol] + D-Ribose [periplasm] -> ADP [cytosol] + H+ [cytosol] + Phosphate [cytosol] + D-Ribose [cytosol]
   Genes: WP_034676423.1

81. L-rhamnose transport via proton symport (periplasm)
   H+ [periplasm] + L-Rhamnose [periplasm] -> H+ [cytosol] + L-Rhamnose [cytosol]
   Genes: WP_034678397.1

82. Shikimate transport in via proton symport (periplasm)
   H+ [periplasm] + Shikimate [periplasm] -> H+ [cytosol] + Shikimate [cytosol]
   Genes: WP_051882557.1

83. Spermidine transport out via proton antiport (periplasm)
   Spermidine [cytosol] + H+ [periplasm] -> H+ [cytosol] + Spermidine [periplasm]
   Genes: WP_034673702.1 or (WP_034673702.1 and WP_034676471.1)

84. D Tartrate facilitated transport periplasm
   D-tartrate [periplasm] <-> D-tartrate [cytosol]

85. Taurine transport via ABC system (periplasm), EC 3.6.3.36
   ATP [cytosol] + H2O [cytosol] + Taurine [periplasm] -> ADP [cytosol] + H+ [cytosol] + Phosphate [cytosol] + Taurine [cytosol]

86. Thymidine transport in via proton symport (periplasm)
   H+ [periplasm] + Thymidine [periplasm] <-> H+ [cytosol] + Thymidine [cytosol]
   Genes: WP_034675899.1

87. L-tyrosine reversible transport via proton symport (periplasm)
   H+ [periplasm] + L-Tyrosine [periplasm] <-> H+ [cytosol] + L-Tyrosine [cytosol]
   Genes: WP_034678740.1

88. Uridine transport in via proton symport (periplasm)
   H+ [periplasm] + Uridine [periplasm] <-> H+ [cytosol] + Uridine [cytosol]
   Genes: WP_034675899.1

89. L-valine transport via ABC system (periplasm)
   ATP [cytosol] + H2O [cytosol] + L-Valine [periplasm] -> ADP [cytosol] + H+ [cytosol] + Phosphate [cytosol] + L-Valine [cytosol]

90. Xanthosine transport via proton symport (periplasm)
   H+ [periplasm] + Xanthosine [periplasm] <-> H+ [cytosol] + Xanthosine [cytosol]
   Genes: WP_034675899.1

91. D-xylose transport in via proton symport (periplasm)
   H+ [periplasm] + D-Xylose [periplasm] -> H+ [cytosol] + D-Xylose [cytosol]
   Genes: WP_074958677.1

92. Arsenate reversible transport via symport (periplasm)
   H+ [periplasm] + Arsenate [periplasm] <-> Arsenate [cytosol] + H+ [cytosol]
   Genes: WP_034679427.1

93. Arsenate transporter via sodium antiport (periplasm)
   Arsenate [cytosol] + Sodium [periplasm] -> Sodium [cytosol] + Arsenate [periplasm]
   Genes: WP_034675270.1

94. D-carnitine outward transport (H+ antiport)
   D-Carnitine [periplasm] + H+ [periplasm] <-> D-Carnitine [cytosol] + H+ [cytosol]
   Genes: WP_051882557.1

95. L-carnitine/D-carnitine antiporter (periplasm)
   D-Carnitine [cytosol] + L-Carnitine [periplasm] -> L-Carnitine [cytosol] + D-Carnitine [periplasm]

96. Indole transport via proton symport, irreversible (periplasm)
   H+ [cytosol] + Indole [cytosol] -> H+ [periplasm] + Indole [periplasm]
   Genes: WP_034673070.1 or WP_034675597.1 or WP_051882698.1 or (WP_034676339.1 and WP_034676733.1) or (WP_034673069.1 and WP_034675694.1 and WP_034676733.1) or (WP_034675694.1 and WP_034676339.1 and WP_034676733.1)

97. Indole transport via proton symport, reversible (periplasm)
   H+ [periplasm] + Indole [periplasm] <-> H+ [cytosol] + Indole [cytosol]

98. Melibiose transport in via symport (periplasm)
   H+ [periplasm] + Melibiose [periplasm] -> H+ [cytosol] + Melibiose [cytosol]

99. Melibiose transport in via antiport (periplasm)
   Melibiose [cytosol] + H+ [periplasm] -> H+ [cytosol] + Melibiose [periplasm]
   Genes: WP_034677123.1

100. Ammonium transport out via K+ antiport (periplasm)
   Potassium [cytosol] + Ammonium [periplasm] -> Ammonium [cytosol] + Potassium [periplasm]
   Genes: WP_034679585.1

101. Nickel transport out via antiport (periplasm)
   Nickel [cytosol] + H+ [periplasm] + Potassium [periplasm] -> H+ [cytosol] + Potassium [cytosol] + Nickel [periplasm]

102. Succinate transport via proton symport (2 H) (periplasm)
   2 H+ [periplasm] + Succinate [periplasm] -> 2 H+ [cytosol] + Succinate [cytosol]
   Genes: WP_034675502.1

103. Succinate transport out via proton antiport (periplasm)
   Succinate [cytosol] + H+ [periplasm] -> H+ [cytosol] + Succinate [periplasm]